# Inositol phosphate metabolism - Prevotella heparinolytica
KEGG pathway bhf00562
Organism: Prevotella heparinolytica (Prokaryotes > Bacteria > Bacteroidota > Bacteroides)
Projected from a reference pathway through KEGG orthologs, so not all of it need apply to this organism.
Class: Metabolism > Carbohydrate metabolism

[Reactions]
  1D-myo-Inositol 3-phosphate => myo-Inositol. 1D-myo-Inositol 3-phosphate + H2O <=> myo-Inositol + Orthophosphate (R01187, EC 3.1.3.25). Catalysed by myo-inositol-1(or 4)-monophosphatase: C3V43_08180.
  1-Phosphatidyl-D-myo-inositol => Inositol 1-phosphate. 1-Phosphatidyl-D-myo-inositol + H2O <=> Inositol 1-phosphate + 1,2-Diacyl-sn-glycerol (R03332, EC 4.6.1.13). Catalysed by 1-phosphatidylinositol phosphodiesterase: C3V43_06100.
  Inositol 1-phosphate => myo-Inositol. Inositol 1-phosphate + H2O <=> myo-Inositol + Orthophosphate (R01185, EC 3.1.3.25). Catalysed by myo-inositol-1(or 4)-monophosphatase: C3V43_08180.
  Glycerone phosphate => D-Glyceraldehyde 3-phosphate. D-Glyceraldehyde 3-phosphate <=> Glycerone phosphate (R01015, EC 5.3.1.1). Catalysed by triosephosphate isomerase (TIM): C3V43_06160.
  1D-myo-Inositol 3-phosphate => 1-Phosphatidyl-1D-myo-inositol 3-phosphate. 1D-myo-Inositol 3-phosphate + CDP-diacylglycerol <=> 1-Phosphatidyl-1D-myo-inositol 3-phosphate + CMP (R13328, EC 2.7.8.-). Catalysed by phosphatidylinositol phosphate synthase: C3V43_02155.
  myo-Inositol 4-phosphate => myo-Inositol. myo-Inositol 4-phosphate + H2O <=> myo-Inositol + Orthophosphate (R01186, EC 3.1.3.25). Catalysed by myo-inositol-1(or 4)-monophosphatase: C3V43_08180.
  D-Glucose 6-phosphate <=> 1D-myo-Inositol 3-phosphate (R07324, EC 5.5.1.4). Catalysed by myo-inositol-1-phosphate synthase: C3V43_02140.
